Organism: Herbinix hemicellulosilytica. Proteins placed by automatic annotation (unreviewed entries).

Sub-pathway: FMN from riboflavin (ATP route)
Step 1 of 1: riboflavin kinase (EC 2.7.1.26); FAD synthase (EC 2.7.7.2). Genes: HHT355_1247 (A0A0H5SG55)
  riboflavin + ATP = FMN + ADP + H(+) [RHEA:14357]
  FMN + ATP + H(+) = FAD + diphosphate [RHEA:17237]

Pathway: FMN biosynthesis (cofactor biosynthesis) in Herbinix hemicellulosilytica.
